Exchange and demand reactions in Desulfovibrio gracilis DSM 16080
Subsystem of EMBL GEMs Desulfovibrio gracilis DSM 16080, a genome-scale metabolic model of Desulfovibrio gracilis DSM 16080. It holds 118 reactions.

Boundary reactions, extracellular space, both ways: (S)-Propane-1,2-diol; H2O; 2-Dehydro-D-gluconate; H+; 2-Phosphoglycolate; L-Leucine; 3-Methylbutanoic acid; 3-Oxoadipate; L-alanine-D-glutamate-meso-2,6-diaminoheptanedioate; 4-Aminobenzoate; L-Alanine; Chloride; L-Arabinose; Acetoacetate; Acetaldehyde; Acetate; Choline; Phosphate; Ammonium; Adenine; 2-Oxoglutarate; L-Malate; D-Alanine; L-Glutamine; L-Threonine; Cys-Gly; Maltose; N-Acetyl-D-glucosamine(anhydrous)N-Acetylmuramic acid; D Arabinose; Fe3+; L-Lysine; Ornithine; Potassium; L-Proline; Methanol; Butanol; Butyrate (n-C4:0); Benzoate; Calcium; Choline sulfate; Chorismate; Citrate; L-Citrulline; Magnesium; Mn2+; Co2+; Zinc; Succinate; Formate; CO2; Cytosine; Cu2+; O2; L-Glutamate; Decanoate (n-C10:0); Dodecanoate (n-C12:0); D-Lactate; Hexadecanoate (n-C16:0); Hexadecenoate (n-C16:1); Octadecanoate (n-C18:0); Octadecenoate (n-C18:1); Tetradecanoate (n-C14:0); Ethanol; H2; Fe2+; Enterochelin; Fe-enterobactin; D-Fructose; Sn-Glycero-3-phosphoethanolamine; D-Galactose; D-Gluconate; D-Glucuronate; D-Glutamate; D-Glyceraldehyde; Glycine betaine; Glycolate; Glycerol; 4-Amino-4-deoxy-L-arabinose modified core oligosaccharide lipid A (G. metallireducens, variant 1); 4-Amino-4-deoxy-L-arabinose modified core oligosaccharide lipid A (G. metallireducens, variant 2); Guanine; Hydrogen sulfide; 4-Hydroxyphenylacetate; 3-(3-hydroxy-phenyl)propionate; Hypoxanthine; Indole 3 acetaldehyde; L-Isoleucine; Myo-Inositol; KDO(2)-lipid IV(A); KDO(2)-lipid (A); L-Lactate; L-Methionine; Molybdate; Undecaprenyl-diphospho-N-acetylmuramoyl-(N-acetylglucosamine)-L-ala-D-glu-meso-2,6-diaminopimeloyl-D-ala-D-ala; Methanesulfonate; Nitrite; Nitrate; Undecaprenyl diphosphate galactose-rhamnose-mannose-abequose-acetyl; Octanoate (n-C8:0); Phenylacetic acid; (R)-Pantothenate; Propionate (n-C3:0); Putrescine; Pyruvate; Sulfate; Urate; L-Valine; Ribitol; Spermidine; L-tartrate; Toluene; Tetradecenoate (n-C14:1); Uracil; Xanthine; Xanthosine.

Boundary reactions, cytosol, leaves the system: 4-Hydroxy-benzyl alcohol; 5'-deoxyribose; Bis-molybdopterin guanine dinucleotide; Siroheme.